Morphine addiction - Bos mutus (wild yak)
KEGG pathway bom05032
Organism: Bos mutus (wild yak) (Eukaryotes > Animals > Mammals > Artiodactyla)
Genes are placed on KEGG's reference pathway by orthology. The organism may not use every step.
Class: Human Diseases > Substance dependence

Morphine is an alkaloid from the plant extracts of opium poppy. Although morphine is highly effective for the treatment of pain, it is also known to be intensely addictive. We now know that the most important brain-reward circuit involves dopamine (DA) -containing neurons in the ventral tegmental area (VTA) of the midbrain and their target areas in the limbic forebrain, in particular, the nucleus accumbens (NAc) and frontal regions of cerebral cortex. Morphine can cause indirect excitation of VTA dopamine neurons by reducing inhibitory synaptic transmission mediated by GABAergic neurons. The chronic use of morphine is characterized by adaptive changes in neurons and neuronal communication; such adaptations (e.g., 'superactivation' of adenylyl cyclase) must underlie altered behaviour associated with morphine dependence and withdrawal syndrome, as well as drug-induced craving and relapse to drug use.

Interactions and regulation (reference wiring, genes placed by orthology):
* 4-Aminobutanoate activates GABRA1 group (GABRA1, GABRA4, GABRA2, GABRA3, GABRA5, GABRA6, GABRB1, GABRB3, GABRB2, GABRG1, GABRG2, GABRG3, GABRD, GABRE, GABRQ, GABRP, GABRR2, GABRR1, GABRR3) and GABBR2/GABBR1/102270226 [GABBR].
* GABBR2/GABBR1/102270226 [GABBR] activates GNAI1 group (GNAI1, GNAI2, GNAI3, GNAO1, GNB1, GNB2, GNB3, GNB4, GNB5, GNG2, GNG3, GNG4, GNG5, GNG7, GNG8, GNG10, GNG11, GNG14, GNG12, GNG13, GNGT1, GNGT2, 102269855 [GNG5]).
* GNAI1 group activates KCNJ6.
* Morphine sulfate (USP)/Morphine hydrochloride hydrate (JP19)/Morphine (BAN) activates OPRM1.
* OPRM1 activates GNAI1 group.
* GNAI1 group activates KCNJ3 group (KCNJ3, KCNJ6, KCNJ9, KCNJ5).
* GNAI1 group inhibits ADCY1 group (ADCY1, ADCY2, ADCY3, ADCY4, ADCY5, ADCY6, ADCY7, ADCY8, ADCY9) and CACNA1A/CACNA1B.
* ADCY1 group activates 3',5'-Cyclic AMP.
* 3',5'-Cyclic AMP activates PRKACB/PRKACA.
* GRK2 group (GRK2, GRK3, GRK6, GRK5, GRK4) activates OPRM1 by phosphorylation.
* OPRM1 activates 102266153 [GNAS]/102286123 [GNAS].
* GNAI1 group activates ADCY1 group.
* PRKACB/PRKACA activates GNAI1 group by phosphorylation.
* 102266153 [GNAS]/102286123 [GNAS] activates ADCY1 group.
* Dopamine activates DRD1.
* DRD1 activates 102266153 [GNAS]/102286123 [GNAS].
* ARRB2/ARRB1 binds OPRM1.
* PRKCA/PRKCB/PRKCG activates ADCY1 group.
* PRKCA/PRKCB/PRKCG activates GNAI1 group by phosphorylation.
* Adenosine activates ADORA1.

Genes:
* GRK2 (102286310): G protein-coupled receptor kinase 2 [K00910; EC 2.7.11.15]
* GRK3 (102288247): G protein-coupled receptor kinase 3 [K00910; EC 2.7.11.15]
* PRKCA (102278724): protein kinase C alpha type isoform X1 [K02677; EC 2.7.11.13]
* DRD1 (102277347): D(1A) dopamine receptor [K04144]
* OPRM1 (102287401): mu-type opioid receptor [K04215]
* ADORA1 (102268681): adenosine receptor A1 [K04265]
* CACNA1A (102266763): LOW QUALITY PROTEIN: voltage-dependent P/Q-type calcium channel subunit alpha-1A [K04344]
* PRKACB (102269124): cAMP-dependent protein kinase catalytic subunit beta isoform X1 [K04345; EC 2.7.11.11]
* PRKACA (102281757): LOW QUALITY PROTEIN: cAMP-dependent protein kinase catalytic subunit alpha [K04345; EC 2.7.11.11]
* GNG14 (102271265): guanine nucleotide-binding protein G(I)/G(S)/G(O) subunit gamma-7 [K04347]
* GNG12 (102287427): guanine nucleotide-binding protein G(I)/G(S)/G(O) subunit gamma-12 [K04347]
* ARRB2 (102274804): beta-arrestin-2 isoform X1 [K04439]
* ARRB1 (102284170): beta-arrestin-1 isoform X4 [K04439]
* GNAO1 (102280695): G protein subunit alpha o1 [K04534]
* GNB1 (102270539): guanine nucleotide-binding protein G(I)/G(S)/G(T) subunit beta-1 [K04536]
* GNB2 (102272842): guanine nucleotide-binding protein G(I)/G(S)/G(T) subunit beta-2 [K04537]
* GNB4 (102275603): guanine nucleotide-binding protein subunit beta-4 [K04538]
* GNB5 (102273730): guanine nucleotide-binding protein subunit beta-5 [K04539]
* GNG3 (102271562): guanine nucleotide-binding protein G(I)/G(S)/G(O) subunit gamma-3 [K04540]
* GNG4 (102279686): guanine nucleotide-binding protein G(I)/G(S)/G(O) subunit gamma-4 [K04541]
* GNG5 (102266890): guanine nucleotide-binding protein G(I)/G(S)/G(O) subunit gamma-5 [K04542]
* 102269855: guanine nucleotide-binding protein G(I)/G(S)/G(O) subunit gamma-5 [K04542]
* GNG7 (102266700): guanine nucleotide-binding protein G(I)/G(S)/G(O) subunit gamma-7 [K04543]
* GNG8 (106701100): guanine nucleotide-binding protein G(I)/G(S)/G(O) subunit gamma-8 [K04544]
* GNG10 (106701364): guanine nucleotide-binding protein G(I)/G(S)/G(O) subunit gamma-10 [K04545]
* GNG11 (102266636): guanine nucleotide-binding protein G(I)/G(S)/G(O) subunit gamma-11 [K04546]
* GNG13 (102287565): guanine nucleotide-binding protein G(I)/G(S)/G(O) subunit gamma-13 [K04547]
* GNGT1 (102266141): guanine nucleotide-binding protein G(T) subunit gamma-T1 isoform X1 [K04548]
* GNGT2 (102270926): guanine nucleotide-binding protein G(I)/G(S)/G(O) subunit gamma-T2 [K04549]
* GABBR2 (102266885): gamma-aminobutyric acid type B receptor subunit 2 [K04615]
* GABBR1 (102269438): gamma-aminobutyric acid type B receptor subunit 1 [K04615]
* 102270226: gamma-aminobutyric acid type B receptor subunit 2 [K04615]
* GNAI1 (102273920): G protein subunit alpha i1 [K04630]
* GNAI2 (102274651): G protein subunit alpha i2 [K04630]
* GNAI3 (102285228): G protein subunit alpha i3 [K04630]
* 102266153: guanine nucleotide-binding protein G(s) subunit alpha isoforms XLas [K04632]
* 102286123: neuroendocrine secretory protein 55 [K04632]
* CACNA1B (102266839): voltage-dependent N-type calcium channel subunit alpha-1B isoform X1 [K04849]
* KCNJ3 (102269266): potassium voltage-gated channel subfamily J member 3 [K04997]
* KCNJ5 (102266376): potassium voltage-gated channel subfamily J member 5 [K04999]
* KCNJ6 (102274100): potassium voltage-gated channel subfamily J member 6 [K05000]
* KCNJ9 (102271283): potassium voltage-gated channel subfamily J member 9 [K05002]
* GABRA1 (102264519): gamma-aminobutyric acid receptor subunit alpha [K05175]
* GABRA4 (102265126): gamma-aminobutyric acid receptor subunit alpha [K05175]
* GABRA2 (102267010): gamma-aminobutyric acid receptor subunit alpha [K05175]
* GABRA3 (102274915): gamma-aminobutyric acid receptor subunit alpha [K05175]
* GABRA5 (102284479): gamma-aminobutyric acid receptor subunit alpha [K05175]
* GABRA6 (102288326): gamma-aminobutyric acid receptor subunit alpha [K05175]
* GABRB1 (102264377): gamma-aminobutyric acid receptor subunit beta [K05181]
* GABRB3 (102283649): gamma-aminobutyric acid receptor subunit beta [K05181]
* GABRB2 (102287648): gamma-aminobutyric acid receptor subunit beta [K05181]
* GABRD (102269968): gamma-aminobutyric acid receptor subunit delta [K05184]
* GABRE (102277076): gamma-aminobutyric acid receptor subunit epsilon [K05185]
* GABRG1 (102267289): gamma-aminobutyric acid receptor subunit gamma [K05186]
* GABRG2 (102278309): gamma-aminobutyric acid receptor subunit gamma [K05186]
* GABRG3 (102281917): gamma-aminobutyric acid receptor subunit gamma [K05186]
* GABRP (102288071): gamma-aminobutyric acid receptor subunit pi [K05189]
* GABRR2 (102268394): gamma-aminobutyric acid receptor subunit rho [K05190]
* GABRR1 (102268663): gamma-aminobutyric acid receptor subunit rho [K05190]
* GABRR3 (102270326): gamma-aminobutyric acid receptor subunit rho [K05190]
* GABRQ (102275383): gamma-aminobutyric acid receptor subunit theta [K05192]
* GNB3 (102281665): guanine nucleotide-binding protein G(I)/G(S)/G(T) subunit beta-3 isoform X3 [K07825]
* GNG2 (102266170): guanine nucleotide-binding protein G(I)/G(S)/G(O) subunit gamma-2 [K07826]
* ADCY1 (102267116): adenylate cyclase type 1 [K08041; EC 4.6.1.1]
* ADCY2 (102274117): adenylate cyclase type 2 [K08042; EC 4.6.1.1]
* ADCY3 (102282732): adenylate cyclase type 3 [K08043; EC 4.6.1.1]
* ADCY4 (102286168): LOW QUALITY PROTEIN: adenylate cyclase type 4 [K08044; EC 4.6.1.1]
* ADCY5 (102276460): adenylate cyclase type 5 [K08045; EC 4.6.1.1]
* ADCY6 (102265325): adenylate cyclase type 6 isoform X1 [K08046; EC 4.6.1.1]
* ADCY7 (102266966): adenylate cyclase type 7 isoform X1 [K08047; EC 4.6.1.1]
* ADCY8 (102272964): adenylate cyclase type 8 isoform X1 [K08048; EC 4.6.1.1]
* ADCY9 (102285642): adenylate cyclase type 9 isoform X1 [K08049; EC 4.6.1.1]
* GRK6 (102271649): G protein-coupled receptor kinase 6 [K08291; EC 2.7.11.16]
* GRK5 (102272970): G protein-coupled receptor kinase 5 [K08291; EC 2.7.11.16]
* GRK4 (102283303): G protein-coupled receptor kinase 4 [K08291; EC 2.7.11.16]
* PDE4C (102265275): phosphodiesterase 4C [K13293; EC 3.1.4.53]
* PDE4B (102271431): phosphodiesterase 4B [K13293; EC 3.1.4.53]
* PDE4D (102286535): phosphodiesterase 4D [K13293; EC 3.1.4.53]
* PDE4A (102287837): phosphodiesterase 4A [K13293; EC 3.1.4.53]
* PDE3B (102285991): cGMP-inhibited 3',5'-cyclic phosphodiesterase 3B [K13296; EC 3.1.4.17]
* PDE11A (102282288): phosphodiesterase 11A [K13298; EC 3.1.4.17, 3.1.4.35]
* PDE1C (102265198): dual specificity calcium/calmodulin-dependent 3',5'-cyclic nucleotide phosphodiesterase 1C isoform X5 [K13755; EC 3.1.4.17]
* PDE1B (102268455): dual specificity calcium/calmodulin-dependent 3',5'-cyclic nucleotide phosphodiesterase 1B isoform X1 [K13755; EC 3.1.4.17]
* PDE1A (102275745): dual specificity calcium/calmodulin-dependent 3',5'-cyclic nucleotide phosphodiesterase 1A [K13755; EC 3.1.4.17]
* SLC32A1 (102280205): solute carrier family 32 member 1 [K15015]
* PDE2A (102278787): phosphodiesterase 2A [K18283; EC 3.1.4.17]
* PDE7A (102275215): phosphodiesterase 7A [K18436; EC 3.1.4.53]
* PDE7B (102277971): phosphodiesterase 7B [K18436; EC 3.1.4.53]
* PDE8B (102267475): phosphodiesterase 8B [K18437; EC 3.1.4.53]
* PDE8A (102277153): phosphodiesterase 8A [K18437; EC 3.1.4.53]
* PDE10A (102270506): phosphodiesterase 10A [K18438; EC 3.1.4.17, 3.1.4.35]
* PDE3A (102285332): phosphodiesterase 3A [K19021; EC 3.1.4.17]
* PRKCB (102274116): protein kinase C beta type isoform X1 [K19662; EC 2.7.11.13]
* PRKCG (102265831): protein kinase C gamma type [K19663; EC 2.7.11.13]
